Lipopolysaccharide biosynthesis in Mergibacter septicus

Class: Bacterial outer membrane biogenesis. Proteins placed by automatic annotation (unreviewed entries).

Member: 3-deoxy-8-phosphooctulonate synthase (EC 2.5.1.55). Genes: kdsA (CEP48_03040, A0A8E3MFU9)
  D-arabinose 5-phosphate + phosphoenolpyruvate + H2O = 3-deoxy-alpha-D-manno-2-octulosonate-8-phosphate + phosphate [RHEA:14053]
Member: Kdo2-lipid IVA acyltransferase (EC 2.3.1.241). Genes: lpxL (CEP48_04690, A0A8D4J293)
  an alpha-Kdo-(2->4)-alpha-Kdo-(2->6)-lipid IVA + a fatty acyl-[ACP] = an alpha-Kdo-(2->4)-alpha-Kdo-(2->6)-(acyl)-lipid IVA + holo-[ACP] [RHEA:69396]
Member: acyl-Kdo2-lipid IVA acyltransferase (EC 2.3.1.243). Genes: msbB (CEP48_02745, A0A8E3S7Z5)
  an alpha-Kdo-(2->4)-alpha-Kdo-(2->6)-(acyl)-lipid IVA + a fatty acyl-[ACP] = an alpha-Kdo-(2->4)-alpha-Kdo-(2->6)-lipid A + holo-[ACP] [RHEA:69400]
